Nucleotide metabolism > purines > ribonucleotide (RN) anabolism > adenylosuccinate lyase
Dioscorea dumetorum, MapMan bin assignment (PLAZA 5.0)

Identifier: 6.1.1.8
Parent bin: Nucleotide metabolism > purines > ribonucleotide (RN) anabolism

Genes assigned to this bin (1):
- DDU256G0472
